L-phenylalanine degradation in Trypanosoma rangeli

Class: Amino-acid degradation. Proteins placed by automatic annotation (unreviewed entries).

Sub-pathway: acetoacetate and fumarate from L-phenylalanine
Step 2 of 6: tyrosine transaminase (EC 2.6.1.5); aromatic-amino-acid transaminase (EC 2.6.1.57). Genes: Q9GUA4
  L-tyrosine + 2-oxoglutarate = 3-(4-hydroxyphenyl)pyruvate + L-glutamate [RHEA:15093]
